# Lipid metabolism > lipid droplet-associated activities > lipid droplet structural protein (OLEOSIN/OLO)

Organism: Trochodendron aralioides
Source: MapMan bin assignment (PLAZA 5.0)

Genes assigned to this bin (12):
- TAR371G0521
- TAR371G1184
- TAR374G0719
- TAR383G0309
- TAR622G1246
- TAR626G0937
- TAR626G1162
- TAR629G1747
- TAR629G2157
- TAR629G3054
- TAR629G3395
- TAR636G2754

Identifier: 5.9.2
Parent bin: Lipid metabolism > lipid droplet-associated activities
